Retinol metabolism in Pan troglodytes

Class: Cofactor metabolism. Proteins placed by automatic annotation (unreviewed entries).

Member: NADP-retinol dehydrogenase (EC 1.1.1.300). Genes: RDH10 (H2QWA8)
  all-trans-retinol + NADP(+) = all-trans-retinal + NADPH + H(+) [RHEA:25033]
Member: hydroperoxy icosatetraenoate dehydratase (EC 4.2.1.152). Genes: CYP1A1 (H2Q9T0)
  all-trans-retinol + reduced [NADPH--hemoprotein reductase] + O2 = all-trans-retinal + oxidized [NADPH--hemoprotein reductase] + 2 H2O + H(+) [RHEA:42092]
  estrone + reduced [NADPH--hemoprotein reductase] + O2 = 2-hydroxyestrone + oxidized [NADPH--hemoprotein reductase] + H2O + H(+) [RHEA:47208]
  17beta-estradiol + reduced [NADPH--hemoprotein reductase] + O2 = 2-hydroxy-17beta-estradiol + oxidized [NADPH--hemoprotein reductase] + H2O + H(+) [RHEA:47212]
  estrone + reduced [NADPH--hemoprotein reductase] + O2 = 4-hydroxyestrone + oxidized [NADPH--hemoprotein reductase] + H2O + H(+) [RHEA:47292]
  (4Z,7Z,10Z,13Z,16Z,19Z)-docosahexaenoate + reduced [NADPH--hemoprotein reductase] + O2 = (19R,20S)-epoxy-(4Z,7Z,10Z,13Z,16Z)-docosapentaenoate + oxidized [NADPH--hemoprotein reductase] + H2O + H(+) [RHEA:52120]
  (5Z,8Z,11Z,14Z)-eicosatetraenoate + reduced [NADPH--hemoprotein reductase] + O2 = (14R,15S)-epoxy-(5Z,8Z,11Z)-eicosatrienoate + oxidized [NADPH--hemoprotein reductase] + H2O + H(+) [RHEA:49860]
  17beta-estradiol + reduced [NADPH--hemoprotein reductase] + O2 = 4-hydroxy-17beta-estradiol + oxidized [NADPH--hemoprotein reductase] + H2O + H(+) [RHEA:47280]
  (5Z,8Z,11Z,14Z)-eicosatetraenoate + reduced [NADPH--hemoprotein reductase] + O2 = (14S,15R)-epoxy-(5Z,8Z,11Z)-eicosatrienoate + oxidized [NADPH--hemoprotein reductase] + H2O + H(+) [RHEA:49856]
  all-trans-retinal + reduced [NADPH--hemoprotein reductase] + O2 = all-trans-retinoate + oxidized [NADPH--hemoprotein reductase] + H2O + 2 H(+) [RHEA:42088]
  (15S)-hydroperoxy-(5Z,8Z,11Z,13E)-eicosatetraenoate = 15-oxo-(5Z,8Z,11Z,13E)-eicosatetraenoate + H2O [RHEA:48636]
  (12S)-hydroperoxy-(5Z,8Z,10E,14Z)-eicosatetraenoate = 12-oxo-(5Z,8Z,10E,14Z)-eicosatetraenoate + H2O [RHEA:37947]
  (13S)-hydroperoxy-(9Z,11E)-octadecadienoate = 13-oxo-(9Z,11E)-octadecadienoate + H2O [RHEA:48716]
  (5S)-hydroperoxy-(6E,8Z,11Z,14Z)-eicosatetraenoate = 5-oxo-(6E,8Z,11Z,14Z)-eicosatetraenoate + H2O [RHEA:48632]
  (5Z,8Z,11Z,14Z,17Z)-eicosapentaenoate + reduced [NADPH--hemoprotein reductase] + O2 = (17R,18S)-epoxy-(5Z,8Z,11Z,14Z)-eicosatetraenoate + oxidized [NADPH--hemoprotein reductase] + H2O + H(+) [RHEA:39779]
  (5Z,8Z,11Z,14Z)-eicosatetraenoate + reduced [NADPH--hemoprotein reductase] + O2 = 19-hydroxy-(5Z,8Z,11Z,14Z)-eicosatetraenoate + oxidized [NADPH--hemoprotein reductase] + H2O + H(+) [RHEA:39759]
Member: hydroperoxy icosatetraenoate dehydratase (EC 4.2.1.152). Genes: CYP1A2 (A0A2I3S1F1)
  all-trans-retinol + reduced [NADPH--hemoprotein reductase] + O2 = all-trans-retinal + oxidized [NADPH--hemoprotein reductase] + 2 H2O + H(+) [RHEA:42092]
  estrone + reduced [NADPH--hemoprotein reductase] + O2 = 4-hydroxyestrone + oxidized [NADPH--hemoprotein reductase] + H2O + H(+) [RHEA:47292]
  estrone + reduced [NADPH--hemoprotein reductase] + O2 = 2-hydroxyestrone + oxidized [NADPH--hemoprotein reductase] + H2O + H(+) [RHEA:47208]
  17beta-estradiol + reduced [NADPH--hemoprotein reductase] + O2 = 2-hydroxy-17beta-estradiol + oxidized [NADPH--hemoprotein reductase] + H2O + H(+) [RHEA:47212]
  (5Z,8Z,11Z,14Z)-eicosatetraenoate + reduced [NADPH--hemoprotein reductase] + O2 = (14R,15S)-epoxy-(5Z,8Z,11Z)-eicosatrienoate + oxidized [NADPH--hemoprotein reductase] + H2O + H(+) [RHEA:49860]
  17beta-estradiol + reduced [NADPH--hemoprotein reductase] + O2 = 4-hydroxy-17beta-estradiol + oxidized [NADPH--hemoprotein reductase] + H2O + H(+) [RHEA:47280]
  (4Z,7Z,10Z,13Z,16Z,19Z)-docosahexaenoate + reduced [NADPH--hemoprotein reductase] + O2 = (19R,20S)-epoxy-(4Z,7Z,10Z,13Z,16Z)-docosapentaenoate + oxidized [NADPH--hemoprotein reductase] + H2O + H(+) [RHEA:52120]
  (5Z,8Z,11Z,14Z)-eicosatetraenoate + reduced [NADPH--hemoprotein reductase] + O2 = (14S,15R)-epoxy-(5Z,8Z,11Z)-eicosatrienoate + oxidized [NADPH--hemoprotein reductase] + H2O + H(+) [RHEA:49856]
  all-trans-retinal + reduced [NADPH--hemoprotein reductase] + O2 = all-trans-retinoate + oxidized [NADPH--hemoprotein reductase] + H2O + 2 H(+) [RHEA:42088]
  (5S)-hydroperoxy-(6E,8Z,11Z,14Z)-eicosatetraenoate = 5-oxo-(6E,8Z,11Z,14Z)-eicosatetraenoate + H2O [RHEA:48632]
  (15S)-hydroperoxy-(5Z,8Z,11Z,13E)-eicosatetraenoate = 15-oxo-(5Z,8Z,11Z,13E)-eicosatetraenoate + H2O [RHEA:48636]
  (13S)-hydroperoxy-(9Z,11E)-octadecadienoate = 13-oxo-(9Z,11E)-octadecadienoate + H2O [RHEA:48716]
  (12S)-hydroperoxy-(5Z,8Z,10E,14Z)-eicosatetraenoate = 12-oxo-(5Z,8Z,10E,14Z)-eicosatetraenoate + H2O [RHEA:37947]
  (5Z,8Z,11Z,14Z,17Z)-eicosapentaenoate + reduced [NADPH--hemoprotein reductase] + O2 = (17R,18S)-epoxy-(5Z,8Z,11Z,14Z)-eicosatetraenoate + oxidized [NADPH--hemoprotein reductase] + H2O + H(+) [RHEA:39779]
  (5Z,8Z,11Z,14Z)-eicosatetraenoate + reduced [NADPH--hemoprotein reductase] + O2 = 19-hydroxy-(5Z,8Z,11Z,14Z)-eicosatetraenoate + oxidized [NADPH--hemoprotein reductase] + H2O + H(+) [RHEA:39759]
Member: hydroperoxy icosatetraenoate dehydratase (EC 4.2.1.152). Genes: CYP1A1 (A0A2I3RQD8)
  all-trans-retinol + reduced [NADPH--hemoprotein reductase] + O2 = all-trans-retinal + oxidized [NADPH--hemoprotein reductase] + 2 H2O + H(+) [RHEA:42092]
  estrone + reduced [NADPH--hemoprotein reductase] + O2 = 4-hydroxyestrone + oxidized [NADPH--hemoprotein reductase] + H2O + H(+) [RHEA:47292]
  17beta-estradiol + reduced [NADPH--hemoprotein reductase] + O2 = 2-hydroxy-17beta-estradiol + oxidized [NADPH--hemoprotein reductase] + H2O + H(+) [RHEA:47212]
  estrone + reduced [NADPH--hemoprotein reductase] + O2 = 2-hydroxyestrone + oxidized [NADPH--hemoprotein reductase] + H2O + H(+) [RHEA:47208]
  17beta-estradiol + reduced [NADPH--hemoprotein reductase] + O2 = 4-hydroxy-17beta-estradiol + oxidized [NADPH--hemoprotein reductase] + H2O + H(+) [RHEA:47280]
  (5Z,8Z,11Z,14Z)-eicosatetraenoate + reduced [NADPH--hemoprotein reductase] + O2 = (14R,15S)-epoxy-(5Z,8Z,11Z)-eicosatrienoate + oxidized [NADPH--hemoprotein reductase] + H2O + H(+) [RHEA:49860]
  (4Z,7Z,10Z,13Z,16Z,19Z)-docosahexaenoate + reduced [NADPH--hemoprotein reductase] + O2 = (19R,20S)-epoxy-(4Z,7Z,10Z,13Z,16Z)-docosapentaenoate + oxidized [NADPH--hemoprotein reductase] + H2O + H(+) [RHEA:52120]
  (5Z,8Z,11Z,14Z)-eicosatetraenoate + reduced [NADPH--hemoprotein reductase] + O2 = (14S,15R)-epoxy-(5Z,8Z,11Z)-eicosatrienoate + oxidized [NADPH--hemoprotein reductase] + H2O + H(+) [RHEA:49856]
  all-trans-retinal + reduced [NADPH--hemoprotein reductase] + O2 = all-trans-retinoate + oxidized [NADPH--hemoprotein reductase] + H2O + 2 H(+) [RHEA:42088]
  (13S)-hydroperoxy-(9Z,11E)-octadecadienoate = 13-oxo-(9Z,11E)-octadecadienoate + H2O [RHEA:48716]
  (12S)-hydroperoxy-(5Z,8Z,10E,14Z)-eicosatetraenoate = 12-oxo-(5Z,8Z,10E,14Z)-eicosatetraenoate + H2O [RHEA:37947]
  (15S)-hydroperoxy-(5Z,8Z,11Z,13E)-eicosatetraenoate = 15-oxo-(5Z,8Z,11Z,13E)-eicosatetraenoate + H2O [RHEA:48636]
  (5S)-hydroperoxy-(6E,8Z,11Z,14Z)-eicosatetraenoate = 5-oxo-(6E,8Z,11Z,14Z)-eicosatetraenoate + H2O [RHEA:48632]
  (5Z,8Z,11Z,14Z,17Z)-eicosapentaenoate + reduced [NADPH--hemoprotein reductase] + O2 = (17R,18S)-epoxy-(5Z,8Z,11Z,14Z)-eicosatetraenoate + oxidized [NADPH--hemoprotein reductase] + H2O + H(+) [RHEA:39779]
  (5Z,8Z,11Z,14Z)-eicosatetraenoate + reduced [NADPH--hemoprotein reductase] + O2 = 19-hydroxy-(5Z,8Z,11Z,14Z)-eicosatetraenoate + oxidized [NADPH--hemoprotein reductase] + H2O + H(+) [RHEA:39759]
Member: hydroperoxy icosatetraenoate dehydratase (EC 4.2.1.152). Genes: CYP1A1 (A0A2J8KRU7)
  all-trans-retinol + reduced [NADPH--hemoprotein reductase] + O2 = all-trans-retinal + oxidized [NADPH--hemoprotein reductase] + 2 H2O + H(+) [RHEA:42092]
  estrone + reduced [NADPH--hemoprotein reductase] + O2 = 4-hydroxyestrone + oxidized [NADPH--hemoprotein reductase] + H2O + H(+) [RHEA:47292]
  17beta-estradiol + reduced [NADPH--hemoprotein reductase] + O2 = 2-hydroxy-17beta-estradiol + oxidized [NADPH--hemoprotein reductase] + H2O + H(+) [RHEA:47212]
  estrone + reduced [NADPH--hemoprotein reductase] + O2 = 2-hydroxyestrone + oxidized [NADPH--hemoprotein reductase] + H2O + H(+) [RHEA:47208]
  17beta-estradiol + reduced [NADPH--hemoprotein reductase] + O2 = 4-hydroxy-17beta-estradiol + oxidized [NADPH--hemoprotein reductase] + H2O + H(+) [RHEA:47280]
  (4Z,7Z,10Z,13Z,16Z,19Z)-docosahexaenoate + reduced [NADPH--hemoprotein reductase] + O2 = (19R,20S)-epoxy-(4Z,7Z,10Z,13Z,16Z)-docosapentaenoate + oxidized [NADPH--hemoprotein reductase] + H2O + H(+) [RHEA:52120]
  (5Z,8Z,11Z,14Z)-eicosatetraenoate + reduced [NADPH--hemoprotein reductase] + O2 = (14R,15S)-epoxy-(5Z,8Z,11Z)-eicosatrienoate + oxidized [NADPH--hemoprotein reductase] + H2O + H(+) [RHEA:49860]
  (5Z,8Z,11Z,14Z)-eicosatetraenoate + reduced [NADPH--hemoprotein reductase] + O2 = (14S,15R)-epoxy-(5Z,8Z,11Z)-eicosatrienoate + oxidized [NADPH--hemoprotein reductase] + H2O + H(+) [RHEA:49856]
  all-trans-retinal + reduced [NADPH--hemoprotein reductase] + O2 = all-trans-retinoate + oxidized [NADPH--hemoprotein reductase] + H2O + 2 H(+) [RHEA:42088]
  (5S)-hydroperoxy-(6E,8Z,11Z,14Z)-eicosatetraenoate = 5-oxo-(6E,8Z,11Z,14Z)-eicosatetraenoate + H2O [RHEA:48632]
  (13S)-hydroperoxy-(9Z,11E)-octadecadienoate = 13-oxo-(9Z,11E)-octadecadienoate + H2O [RHEA:48716]
  (15S)-hydroperoxy-(5Z,8Z,11Z,13E)-eicosatetraenoate = 15-oxo-(5Z,8Z,11Z,13E)-eicosatetraenoate + H2O [RHEA:48636]
  (12S)-hydroperoxy-(5Z,8Z,10E,14Z)-eicosatetraenoate = 12-oxo-(5Z,8Z,10E,14Z)-eicosatetraenoate + H2O [RHEA:37947]
  (5Z,8Z,11Z,14Z,17Z)-eicosapentaenoate + reduced [NADPH--hemoprotein reductase] + O2 = (17R,18S)-epoxy-(5Z,8Z,11Z,14Z)-eicosatetraenoate + oxidized [NADPH--hemoprotein reductase] + H2O + H(+) [RHEA:39779]
  (5Z,8Z,11Z,14Z)-eicosatetraenoate + reduced [NADPH--hemoprotein reductase] + O2 = 19-hydroxy-(5Z,8Z,11Z,14Z)-eicosatetraenoate + oxidized [NADPH--hemoprotein reductase] + H2O + H(+) [RHEA:39759]
Member: hydroperoxy icosatetraenoate dehydratase (EC 4.2.1.152). Genes: CYP1A1 (A0A2J8KRV5)
  all-trans-retinol + reduced [NADPH--hemoprotein reductase] + O2 = all-trans-retinal + oxidized [NADPH--hemoprotein reductase] + 2 H2O + H(+) [RHEA:42092]
  estrone + reduced [NADPH--hemoprotein reductase] + O2 = 4-hydroxyestrone + oxidized [NADPH--hemoprotein reductase] + H2O + H(+) [RHEA:47292]
  17beta-estradiol + reduced [NADPH--hemoprotein reductase] + O2 = 2-hydroxy-17beta-estradiol + oxidized [NADPH--hemoprotein reductase] + H2O + H(+) [RHEA:47212]
  estrone + reduced [NADPH--hemoprotein reductase] + O2 = 2-hydroxyestrone + oxidized [NADPH--hemoprotein reductase] + H2O + H(+) [RHEA:47208]
  (4Z,7Z,10Z,13Z,16Z,19Z)-docosahexaenoate + reduced [NADPH--hemoprotein reductase] + O2 = (19R,20S)-epoxy-(4Z,7Z,10Z,13Z,16Z)-docosapentaenoate + oxidized [NADPH--hemoprotein reductase] + H2O + H(+) [RHEA:52120]
  17beta-estradiol + reduced [NADPH--hemoprotein reductase] + O2 = 4-hydroxy-17beta-estradiol + oxidized [NADPH--hemoprotein reductase] + H2O + H(+) [RHEA:47280]
  (5Z,8Z,11Z,14Z)-eicosatetraenoate + reduced [NADPH--hemoprotein reductase] + O2 = (14R,15S)-epoxy-(5Z,8Z,11Z)-eicosatrienoate + oxidized [NADPH--hemoprotein reductase] + H2O + H(+) [RHEA:49860]
  (5Z,8Z,11Z,14Z)-eicosatetraenoate + reduced [NADPH--hemoprotein reductase] + O2 = (14S,15R)-epoxy-(5Z,8Z,11Z)-eicosatrienoate + oxidized [NADPH--hemoprotein reductase] + H2O + H(+) [RHEA:49856]
  all-trans-retinal + reduced [NADPH--hemoprotein reductase] + O2 = all-trans-retinoate + oxidized [NADPH--hemoprotein reductase] + H2O + 2 H(+) [RHEA:42088]
  (15S)-hydroperoxy-(5Z,8Z,11Z,13E)-eicosatetraenoate = 15-oxo-(5Z,8Z,11Z,13E)-eicosatetraenoate + H2O [RHEA:48636]
  (13S)-hydroperoxy-(9Z,11E)-octadecadienoate = 13-oxo-(9Z,11E)-octadecadienoate + H2O [RHEA:48716]
  (12S)-hydroperoxy-(5Z,8Z,10E,14Z)-eicosatetraenoate = 12-oxo-(5Z,8Z,10E,14Z)-eicosatetraenoate + H2O [RHEA:37947]
  (5S)-hydroperoxy-(6E,8Z,11Z,14Z)-eicosatetraenoate = 5-oxo-(6E,8Z,11Z,14Z)-eicosatetraenoate + H2O [RHEA:48632]
  (5Z,8Z,11Z,14Z,17Z)-eicosapentaenoate + reduced [NADPH--hemoprotein reductase] + O2 = (17R,18S)-epoxy-(5Z,8Z,11Z,14Z)-eicosatetraenoate + oxidized [NADPH--hemoprotein reductase] + H2O + H(+) [RHEA:39779]
  (5Z,8Z,11Z,14Z)-eicosatetraenoate + reduced [NADPH--hemoprotein reductase] + O2 = 19-hydroxy-(5Z,8Z,11Z,14Z)-eicosatetraenoate + oxidized [NADPH--hemoprotein reductase] + H2O + H(+) [RHEA:39759]
Other members. Genes: RDH10 (K7BWW0)
